A KEGG organism pathway
Organism: Streptomyces akebiae (Prokaryotes > Bacteria > Actinomycetota > Streptomyces)
Projected from a reference pathway through KEGG orthologs, so not all of it need apply to this organism.

Reaction sequence 1
1. L-Aspartate => 4-Phospho-L-aspartate. ATP + L-Aspartate <=> ADP + 4-Phospho-L-aspartate (R00480, EC 2.7.2.4). Catalysed by aspartate kinase: K1J60_19510.
2. 4-Phospho-L-aspartate => L-Aspartate 4-semialdehyde. L-Aspartate 4-semialdehyde + Orthophosphate + NADP+ <=> 4-Phospho-L-aspartate + NADPH + H+ (R02291, EC 1.2.1.11). Catalysed by aspartate-semialdehyde dehydrogenase: K1J60_19505, K1J60_28960.
3. L-Aspartate 4-semialdehyde => (2S,4S)-4-Hydroxy-2,3,4,5-tetrahydrodipicolinate. L-Aspartate 4-semialdehyde + Pyruvate <=> (2S,4S)-4-Hydroxy-2,3,4,5-tetrahydrodipicolinate + H2O (R10147, EC 4.3.3.7). Catalysed by 4-hydroxy-tetrahydrodipicolinate synthase: dapA (K1J60_12120), K1J60_29640, dapA (K1J60_34405), K1J60_34545, dapA (K1J60_42505).
4. (2S,4S)-4-Hydroxy-2,3,4,5-tetrahydrodipicolinate => 2,3,4,5-Tetrahydrodipicolinate. 2,3,4,5-Tetrahydrodipicolinate + NAD+ + H2O <=> (2S,4S)-4-Hydroxy-2,3,4,5-tetrahydrodipicolinate + NADH + H+ (R04198, EC 1.17.1.8). Catalysed by 4-hydroxy-tetrahydrodipicolinate reductase: dapB (K1J60_12140). Alternatively: 2,3,4,5-Tetrahydrodipicolinate + NADP+ + H2O <=> (2S,4S)-4-Hydroxy-2,3,4,5-tetrahydrodipicolinate + NADPH + H+ (R04199, EC 1.17.1.8). Catalysed by 4-hydroxy-tetrahydrodipicolinate reductase: dapB.
5. 2,3,4,5-Tetrahydrodipicolinate => N-Succinyl-2-L-amino-6-oxoheptanedioate. Succinyl-CoA + 2,3,4,5-Tetrahydrodipicolinate + H2O <=> CoA + N-Succinyl-2-L-amino-6-oxoheptanedioate (R04365, EC 2.3.1.117). Catalysed by 2,3,4,5-tetrahydropyridine-2,6-dicarboxylate N-succinyltransferase: dapD (K1J60_34375).
6. N-Succinyl-2-L-amino-6-oxoheptanedioate <=> N-Succinyl-LL-2,6-diaminoheptanedioate. N-Succinyl-LL-2,6-diaminoheptanedioate + 2-Oxoglutarate <=> N-Succinyl-2-L-amino-6-oxoheptanedioate + L-Glutamate (R04475, EC 2.6.1.17). Catalysed by acetylornithine/N-succinyldiaminopimelate aminotransferase: K1J60_36490; N-succinyldiaminopimelate aminotransferase: K1J60_19750, K1J60_26445.
7. N-Succinyl-LL-2,6-diaminoheptanedioate => LL-2,6-Diaminoheptanedioate. N-Succinyl-LL-2,6-diaminoheptanedioate + H2O <=> Succinate + LL-2,6-Diaminoheptanedioate (R02734, EC 3.5.1.18). Catalysed by succinyl-diaminopimelate desuccinylase: dapE (K1J60_15135).
8. LL-2,6-Diaminoheptanedioate <=> meso-2,6-Diaminoheptanedioate (R02735, EC 5.1.1.7). Catalysed by diaminopimelate epimerase: dapF (K1J60_11855).
9. meso-2,6-Diaminoheptanedioate => L-Lysine. meso-2,6-Diaminoheptanedioate <=> L-Lysine + CO2 (R00451, EC 4.1.1.20). Catalysed by diaminopimelate decarboxylase: K1J60_09570, lysA (K1J60_14155), K1J60_26505, K1J60_41985.

Reaction sequence 2 (genes listed for only part of it)
1. L-2-Aminoadipate => LysW-gamma-L-alpha-aminoadipate. L-2-Aminoadipate + alpha-Aminoadipate carrier protein LysW + ATP <=> LysW-gamma-L-alpha-aminoadipate + ADP + Orthophosphate (R09775, EC 6.3.2.43). Catalysed by [lysine-biosynthesis-protein LysW]---L-2-aminoadipate ligase: K1J60_19050, K1J60_28145.
2. LysW-gamma-L-alpha-aminoadipate => LysW-gamma-L-alpha-aminoadipyl 6-phosphate. LysW-gamma-L-alpha-aminoadipate + ATP <=> LysW-gamma-L-alpha-aminoadipyl 6-phosphate + ADP (R09776, EC 2.7.2.17). Catalysed by [amino group carrier protein]-L-2-aminoadipate/L-glutamate 6-kinase: K1J60_19060.
3. LysW-gamma-L-alpha-aminoadipyl 6-phosphate => LysW-gamma-L-alpha-aminoadipate 6-semialdehyde. LysW-gamma-L-alpha-aminoadipyl 6-phosphate + NADPH + H+ <=> LysW-gamma-L-alpha-aminoadipate 6-semialdehyde + NADP+ + Orthophosphate (R09777, EC 1.2.1.103). Catalysed by [amino group carrier protein]-6-phospho-L-2-aminoadipate/5-phospho-L-glutamate reductase: argC (K1J60_19055).
4. LysW-gamma-L-alpha-aminoadipate 6-semialdehyde => LysW-gamma-L-lysine. Reaction R09778. No gene is listed for this step.
5. LysW-gamma-L-lysine => L-Lysine. Reaction R09779. No gene is listed for this step.

Further reactions
2-Oxoadipate <=> L-2-Aminoadipate. L-2-Aminoadipate + 2-Oxoglutarate <=> 2-Oxoadipate + L-Glutamate (R01939, EC 2.6.1.39). Catalysed by 2-aminoadipate transaminase: K1J60_18320.
N6-(L-1,3-Dicarboxypropyl)-L-lysine <=> L-Lysine. N6-(L-1,3-Dicarboxypropyl)-L-lysine + NAD+ + H2O <=> L-Lysine + 2-Oxoglutarate + NADH + H+ (R00715, EC 1.5.1.7). Catalysed by saccharopine dehydrogenase (NAD+, L-lysine forming): K1J60_06845.
meso-2,6-Diaminoheptanedioate => UDP-N-acetylmuramoyl-L-alanyl-gamma-D-glutamyl-meso-2,6-diaminopimelate. ATP + UDP-N-acetylmuramoyl-L-alanyl-D-glutamate + meso-2,6-Diaminoheptanedioate <=> ADP + Orthophosphate + UDP-N-acetylmuramoyl-L-alanyl-gamma-D-glutamyl-meso-2,6-diaminopimelate (R02788, EC 6.3.2.13). Catalysed by UDP-N-acetylmuramoyl-L-alanyl-D-glutamate--2,6-diaminopimelate ligase: K1J60_33235.
UDP-N-acetylmuramoyl-L-alanyl-gamma-D-glutamyl-meso-2,6-diaminopimelate => UDP-N-acetylmuramoyl-L-alanyl-D-glutamyl-6-carboxy-L-lysyl-D-alanyl-D-alanine. ATP + UDP-N-acetylmuramoyl-L-alanyl-gamma-D-glutamyl-meso-2,6-diaminopimelate + D-Alanyl-D-alanine <=> ADP + Orthophosphate + UDP-N-acetylmuramoyl-L-alanyl-D-glutamyl-6-carboxy-L-lysyl-D-alanyl-D-alanine (R04617, EC 6.3.2.10). Catalysed by UDP-N-acetylmuramoyl-tripeptide--D-alanyl-D-alanine ligase: murF (K1J60_33240).
L-Homoserine <=> L-Aspartate 4-semialdehyde. L-Homoserine + NAD+ <=> L-Aspartate 4-semialdehyde + NADH + H+ (R01773, EC 1.1.1.3). Catalysed by homoserine dehydrogenase: K1J60_14150.
L-Homoserine <=> L-Aspartate 4-semialdehyde. L-Homoserine + NADP+ <=> L-Aspartate 4-semialdehyde + NADPH + H+ (R01775, EC 1.1.1.3). Catalysed by homoserine dehydrogenase: K1J60_14150.

Other genes on the map
K1J60_19045: lysine biosynthesis protein LysW [K05826]
K1J60_28140: lysine biosynthesis protein LysW [K05826]

Name of this pathway: Lysine biosynthesis - Streptomyces akebiae
KEGG pathway sakb00300
Class: Metabolism > Amino acid metabolism

Modules complete in this genome
Lysine biosynthesis, succinyl-DAP pathway, aspartate => lysine (M00016)
